Path2Models BMID000000140898: D-Arginine and D-ornithine metabolism
Organism: Anabaena variabilis (strain ATCC 29413 / PCC 7937)
1 reaction and 4 genes.
The model assigns no subsystems; reactions are grouped by the KEGG pathway of their KEGG reaction, so a group may be only a fragment of its pathway. Arrows are two-way because the pipeline did not curate directions.

1. ornithine racemase (MNXR6486_i), EC 5.1.1.10, 5.1.1.12, 5.1.1.9
   L-ornithinium(1+) <-> D-ornithinium(1+)  (intracellular)
   Genes: MetaCyc_GCY3_1627_MONOMER or MetaCyc_GCY3_4157_MONOMER or MetaCyc_GCY3_4899_MONOMER or MetaCyc_GCY3_5493_MONOMER
   KEGG R00672

Genes: MetaCyc_GCY3_1627_MONOMER, MetaCyc_GCY3_4157_MONOMER, MetaCyc_GCY3_4899_MONOMER, MetaCyc_GCY3_5493_MONOMER